Organic cation transport

Organism: Gallus gallus
Source: Reactome R-GGA-549127; GO: amine transport (GO:0015837)

Inferred computationally, by protein orthology, from the curated human pathway; names of forms and residue numbers follow that pathway's proteins.

Parent pathway: SLC-mediated transmembrane transport

Evidence (PubMed): 12883891, 7989337

Steps (the source gives no order; links and order are inferred where one step's product is used by another):

Step 1. OCT1 transports organic cations out of hepatic cells
Inputs: OCT1 substrates [cytosol]
Outputs: OCT1 substrates [extracellular region]
Enzyme or catalyst: OCT1 [plasma membrane], transmembrane transporter activity
Where:
  OCT1 substrates = any of ADR, DA, Gu, Hist, MTF, SPM, SPN, TMAM, MPP, MNA, 4-Di-2-ASP, QN
  ADR = (R)-adrenaline(1+)
  DA = dopaminium(1+)
  Gu = guanidinium
  Hist = histaminium
  MTF = metformin(1+)
  SPM = spermidine(3+)
  SPN = spermine(4+)
  TMAM = tetramethylammonium
  MPP = N-methyl-4-phenylpyridinium
  MNA = 1-methylnicotinamide
  4-Di-2-ASP = 4-[4-(dimethylamino)styryl]-N-methylpyridinium iodide
  QN = quinine
  OCT1 = any of Homologues of SLC22A1, SLC22A2
  Homologues of SLC22A1 = any of SLC22A1, SLC22A1 (SLC22A2)
Evidence (PubMed): 9655880, 9260930
Leads to: step 2

Step 2. OCT1 transports organic cations into hepatic cells
Inputs: OCT1 substrates [extracellular region]
Outputs: OCT1 substrates [cytosol]
Enzyme or catalyst: OCT1 [plasma membrane], transmembrane transporter activity
Evidence (PubMed): 9655880, 9260930
Leads to: step 1

Step 3. OCT3 mediates renal clearance of organic cations
Inputs: OCT3 substrates [cytosol]
Outputs: OCT3 substrates [extracellular region]
Enzyme or catalyst: SLC22A3 [plasma membrane], transmembrane transporter activity
Where:
  OCT3 substrates = any of Gu, TMAM, MPP, Procainamide, CLON, IMIP, DESI
  CLON = clonidine
  IMIP = imipramine
  DESI = desipramine
Evidence (PubMed): 10196521, 10966924
Leads to: step 4

Step 4. OCT3 mediates renal uptake of organic cations
Inputs: OCT3 substrates [extracellular region]
Outputs: OCT3 substrates [cytosol]
Enzyme or catalyst: SLC22A3 [plasma membrane], transmembrane transporter activity
Evidence (PubMed): 10196521, 10966924
Leads to: step 3

Step 5. OCT2 mediates tubular uptake of organic cations in the kidney
Inputs: OCT2 substrates [extracellular region]
Outputs: OCT2 substrates [cytosol]
Enzyme or catalyst: SLC22A1,SLC22A2 [plasma membrane], transmembrane transporter activity
Where:
  OCT2 substrates = any of ADR, Cho, DA, Hist, MTF, NAd, TMAM, MPP, NMN, 4-Di-2-ASP, 5HT, AGM, CIM, CREAT, Oxaliplatin, Gu
  Cho = choline
  NAd = (R)-noradrenaline(1+)
  NMN = 1-methylnicotinamide
  5HT = serotonin(1+)
  AGM = agmatinium(2+)
  CIM = cimetidine [Guide to Pharmacology:1231]
  CREAT = creatinine
  SLC22A1,SLC22A2 = any of SLC22A2, Homologues of SLC22A1
Evidence (PubMed): 9260930, 16788146
Leads to: step 6

Step 6. OCT2 mediates tubular secretion of organic cations in the kidney
Inputs: OCT2 substrates [cytosol]
Outputs: OCT2 substrates [extracellular region]
Enzyme or catalyst: SLC22A1,SLC22A2 [plasma membrane], transmembrane transporter activity
Evidence (PubMed): 9260930, 16788146
Leads to: step 5

Step 7. SLC22A18 exchanges extracellular organic cations for cytosolic H+
Inputs: SLC22A18 substrates [extracellular region] + H+ [cytosol]
Outputs: SLC22A18 substrates [cytosol] + H+ [extracellular region]
Enzyme or catalyst: SLC22A18 [plasma membrane], xenobiotic transmembrane transporter activity
Where:
  SLC22A18 substrates = any of CQ, quinidine
  CQ = chloroquine [Guide to Pharmacology:5535]
  quinidine = quinidine [Guide to Pharmacology:2342]
Evidence (PubMed): 9744804, 9520460

Step 8. MATEs mediate extrusion of xenobiotics
Inputs: MATE substrates [cytosol] + H+ [extracellular region]
Outputs: H+ [cytosol] + MATE substrates [extracellular region]
Enzyme or catalyst: SLC47A2 [plasma membrane], transmembrane transporter activity
Where:
  MATE substrates = any of MPP, CIM, CREAT, Gu, MTF, Procainamide, TMAM
Evidence (PubMed): 17509534, 16330770, 16807400

Step 9. SLC22A4 cotransports ERGT, Na+ from extracellular region to cytosol
Inputs: Na+ [extracellular region] + ERGT [extracellular region]
Outputs: ERGT [cytosol] + Na+ [cytosol]
Enzyme or catalyst: SLC22A4 [plasma membrane], secondary active transmembrane transporter activity
Inhibited by: RUNX1 [plasma membrane]
Where:
  ERGT = ergothioneine(1+)
Evidence (PubMed): 15184985, 15795384, 14608356

Step 10. SLC25A26 exchanges cytosolic AdoMet for mitochondrial AdoHcy
Inputs: SAM [cytosol] + SAH [mitochondrial matrix]
Outputs: SAH [cytosol] + SAM [mitochondrial matrix]
Enzyme or catalyst: SLC25A26 [mitochondrial inner membrane], S-adenosyl-L-methionine transmembrane transporter activity
Where:
  SAM = S-adenosyl-L-methionine zwitterion
  SAH = S-adenosyl-L-homocysteine zwitterion
Evidence (PubMed): 14674884, 26522469
Follows, from another pathway: MAT1A multimers transfer Ado from ATP to L-Met (in Sulfur amino acid metabolism)
Leads on, in another pathway, to: COQ3 methylates DHDB (in Ubiquinol biosynthesis); COQ3 methylates DeMQ10H2 (in Ubiquinol biosynthesis); COQ5 methylates MDMQ10H2 (in Ubiquinol biosynthesis); LIAS synthesizes lipoyl-GCSH (in Protein lipoylation)

Step 11. HUT2 and HUT11 mediate urea transport in kidney and erythrocytes respectively
Inputs: Urea [extracellular region]
Outputs: Urea [cytosol]
Enzyme or catalyst: Urea transporters [plasma membrane], urea transmembrane transporter activity
Where:
  Urea transporters = any of Homologues of SLC14A1, SLC14A2(1-920)
  Homologues of SLC14A1 = any of LOC107051909, SLC14A2(1-389)
Evidence (PubMed): 8647271, 7989337

Step 12. SLC22A4, 5,15,16 cotransport CAR, Na+ from extracellular region to cytosol
Inputs: Na+ [extracellular region] + CAR [extracellular region]
Outputs: CAR [cytosol] + Na+ [cytosol]
Enzyme or catalyst: SLC22A4, 5,15,16 [plasma membrane], carnitine transmembrane transporter activity
Where:
  CAR = (R)-carnitine
  SLC22A4, 5,15,16 = any of SLC22A16, SLC22A5, SLC22A15, SLC22A4
Evidence (PubMed): 9685390, 15107849, 12384147, 12089149, 10072434, 12372408

Members (13): LOC107051909, RUNX1, SLC14A2, SLC22A1, SLC22A15, SLC22A16, SLC22A18, SLC22A2, SLC22A3, SLC22A4, SLC22A5, SLC25A26, SLC47A2